EIF2B5: predicted functional interactions
Reactome functional interaction network. Organism: Homo sapiens.

EIF2B5 has a predicted functional interaction (classifier score) with ATG16L1 (0.93), EIF3L (0.89), EIF4G3 (0.92), EIF5 (0.91), GSK3B (0.92), SLC27A4 (0.88).